Heme O biosynthesis in Pedobacter nutrimenti

Class: Porphyrin-containing compound metabolism. Proteins placed by automatic annotation (unreviewed entries).

Sub-pathway: heme O from protoheme
Step 1 of 1: heme o synthase (EC 2.5.1.141). Genes: ctaB (B0O44_102637, A0A318UJC1)
  heme b + (2E,6E)-farnesyl diphosphate + H2O = Fe(II)-heme o + diphosphate [RHEA:28070]
